Clusters of the STRING functional association network
Organism: Aspergillus sclerotialis

Mixed, incl. Thiolester hydrolase activity, and Chloride channel, core: PHISCL_09473 (Phospholipase/Carboxylesterase); PHISCL_08495 (Thioesterase family); PHISCL_08880 (Chloride channel protein); PHISCL_08227 (RING-type domain-containing protein); PHISCL_08082 (Phospholipase Carboxylesterase); PHISCL_07957 (Thioesterase family); PHISCL_07476 (Cytomegalovirus gH-receptor family protein); PHISCL_10759 (Uncharacterized protein); PHISCL_06888 (Uncharacterized protein); PHISCL_10141 (Thioesterase superfamily); PHISCL_06382 (Phospholipase/Carboxylesterase); PHISCL_05983 (Dienelactone hydrolase family); PHISCL_06628 (Thioesterase superfamily); PHISCL_06185 (RING finger domain protein); PHISCL_09294 (Chloride channel); PHISCL_05384 (Long chronological lifespan protein 2); PHISCL_05124 (Thioesterase superfamily); PHISCL_04847 (Glycylpeptide N-tetradecanoyltransferase); PHISCL_09419 (Erythromycin esterase); PHISCL_03968 (Rtt106 domain-containing protein); PHISCL_03853 (RING finger domain protein); PHISCL_07265 (Acetyl xylan esterase AXE1); PHISCL_03266 (Histidine acid phosphatase); PHISCL_08773 (Hydrolase); PHISCL_01875 (Acyl-CoA thioesterase); PHISCL_02393 (Thioesterase superfamily); PHISCL_01526 (HIT finger domain protein); PHISCL_07537 (Thioesterase family); PHISCL_06279 (Chloride channel protein); PHISCL_04820 (Abhydrolase_2 domain-containing protein); PHISCL_00244 (Uncharacterized protein); PHISCL_05424 (Acyl-CoA thioesterase); PHISCL_00313 (BEM46 family); PHISCL_00058 (Histidine acid phosphatase); PHISCL_00899 (Thioesterase family); PHISCL_04291 (AB hydrolase-1 domain-containing protein)
Macromolecule depalmitoylation, and HotDog domain superfamily: PHISCL_09473 (Phospholipase/Carboxylesterase); PHISCL_08495 (Thioesterase family); PHISCL_08082 (Phospholipase Carboxylesterase); PHISCL_07957 (Thioesterase family); PHISCL_06888 (Uncharacterized protein); PHISCL_06382 (Phospholipase/Carboxylesterase); PHISCL_05983 (Dienelactone hydrolase family); PHISCL_06628 (Thioesterase superfamily); PHISCL_04847 (Glycylpeptide N-tetradecanoyltransferase); PHISCL_09419 (Erythromycin esterase); PHISCL_03968 (Rtt106 domain-containing protein); PHISCL_07265 (Acetyl xylan esterase AXE1); PHISCL_03266 (Histidine acid phosphatase); PHISCL_08773 (Hydrolase); PHISCL_01875 (Acyl-CoA thioesterase); PHISCL_02393 (Thioesterase superfamily); PHISCL_01526 (HIT finger domain protein); PHISCL_04820 (Abhydrolase_2 domain-containing protein); PHISCL_05424 (Acyl-CoA thioesterase); PHISCL_00313 (BEM46 family); PHISCL_00058 (Histidine acid phosphatase); PHISCL_00899 (Thioesterase family); PHISCL_04291 (AB hydrolase-1 domain-containing protein)
Macromolecule depalmitoylation, and Acyl-CoA thioesterase: PHISCL_09473 (Phospholipase/Carboxylesterase); PHISCL_08082 (Phospholipase Carboxylesterase); PHISCL_06888 (Uncharacterized protein); PHISCL_06382 (Phospholipase/Carboxylesterase); PHISCL_05983 (Dienelactone hydrolase family); PHISCL_04847 (Glycylpeptide N-tetradecanoyltransferase); PHISCL_09419 (Erythromycin esterase); PHISCL_03968 (Rtt106 domain-containing protein); PHISCL_07265 (Acetyl xylan esterase AXE1); PHISCL_03266 (Histidine acid phosphatase); PHISCL_08773 (Hydrolase); PHISCL_01875 (Acyl-CoA thioesterase); PHISCL_01526 (HIT finger domain protein); PHISCL_04820 (Abhydrolase_2 domain-containing protein); PHISCL_05424 (Acyl-CoA thioesterase); PHISCL_00313 (BEM46 family); PHISCL_00058 (Histidine acid phosphatase); PHISCL_04291 (AB hydrolase-1 domain-containing protein)
Macromolecule depalmitoylation, and HIT zinc finger: PHISCL_09473 (Phospholipase/Carboxylesterase); PHISCL_08082 (Phospholipase Carboxylesterase); PHISCL_06888 (Uncharacterized protein); PHISCL_06382 (Phospholipase/Carboxylesterase); PHISCL_05983 (Dienelactone hydrolase family); PHISCL_09419 (Erythromycin esterase); PHISCL_03968 (Rtt106 domain-containing protein); PHISCL_07265 (Acetyl xylan esterase AXE1); PHISCL_08773 (Hydrolase); PHISCL_01526 (HIT finger domain protein); PHISCL_04820 (Abhydrolase_2 domain-containing protein); PHISCL_00313 (BEM46 family)
Mixed, incl. Phospholipase/carboxylesterase/thioesterase, and HIT zinc finger: PHISCL_06888 (Uncharacterized protein); PHISCL_06382 (Phospholipase/Carboxylesterase); PHISCL_03968 (Rtt106 domain-containing protein); PHISCL_08773 (Hydrolase); PHISCL_01526 (HIT finger domain protein); PHISCL_04820 (Abhydrolase_2 domain-containing protein)
Acyl-CoA thioesterase, and Myristoyltransferase activity: PHISCL_04847 (Glycylpeptide N-tetradecanoyltransferase); PHISCL_03266 (Histidine acid phosphatase); PHISCL_01875 (Acyl-CoA thioesterase); PHISCL_05424 (Acyl-CoA thioesterase); PHISCL_00058 (Histidine acid phosphatase); PHISCL_04291 (AB hydrolase-1 domain-containing protein)
Thioesterase domain: PHISCL_08495 (Thioesterase family); PHISCL_07957 (Thioesterase family); PHISCL_06628 (Thioesterase superfamily); PHISCL_02393 (Thioesterase superfamily); PHISCL_00899 (Thioesterase family)
Chloride channel, core, and Ovarian tumor domain proteases: PHISCL_08880 (Chloride channel protein); PHISCL_08227 (RING-type domain-containing protein); PHISCL_07476 (Cytomegalovirus gH-receptor family protein); PHISCL_10759 (Uncharacterized protein); PHISCL_06185 (RING finger domain protein); PHISCL_09294 (Chloride channel); PHISCL_05384 (Long chronological lifespan protein 2); PHISCL_03853 (RING finger domain protein); PHISCL_06279 (Chloride channel protein); PHISCL_00244 (Uncharacterized protein)
Chloride channel, core, and Ovarian tumor domain proteases: PHISCL_08880 (Chloride channel protein); PHISCL_10759 (Uncharacterized protein); PHISCL_09294 (Chloride channel); PHISCL_03853 (RING finger domain protein); PHISCL_06279 (Chloride channel protein)
Protein-cysteine S-acyltransferase activity, and Probable O-methyltransferase UstE-like: PHISCL_11201 (Mitochondrial ATPase); PHISCL_11154 (Uncharacterized protein); PHISCL_09887 (Helo_like_N domain-containing protein); PHISCL_09909 (Uncharacterized protein); PHISCL_09406 (Palmitoyltransferase); PHISCL_08792 (Vacuolar protein 8); PHISCL_09910 (Essential cytoplasmic protein Ctr86); PHISCL_06453 (DUF1295 domain protein); PHISCL_04310 (Palmitoyltransferase); PHISCL_04228 (Helo_like_N domain-containing protein); PHISCL_07291 (Palmitoyltransferase); PHISCL_03031 (Uncharacterized protein); PHISCL_04270 (Peptide hydrolase); PHISCL_00730 (Uncharacterized protein); PHISCL_05571 (Trichodiene synthase TRI5); PHISCL_00728 (Protein fatty acyltransferase 4)
Protein-cysteine S-acyltransferase activity, and Ribophagy: PHISCL_11201 (Mitochondrial ATPase); PHISCL_11154 (Uncharacterized protein); PHISCL_09887 (Helo_like_N domain-containing protein); PHISCL_09909 (Uncharacterized protein); PHISCL_09406 (Palmitoyltransferase); PHISCL_08792 (Vacuolar protein 8); PHISCL_09910 (Essential cytoplasmic protein Ctr86); PHISCL_04310 (Palmitoyltransferase); PHISCL_07291 (Palmitoyltransferase); PHISCL_04270 (Peptide hydrolase); PHISCL_00728 (Protein fatty acyltransferase 4)
peptidyl-L-cysteine S-palmitoylation, and Ribophagy: PHISCL_11154 (Uncharacterized protein); PHISCL_09406 (Palmitoyltransferase); PHISCL_08792 (Vacuolar protein 8); PHISCL_04310 (Palmitoyltransferase); PHISCL_00728 (Protein fatty acyltransferase 4)
Mostly uncharacterized, incl. Probable tubulin-tyrosine ligase, and Four repeated domains in the Fasciclin I family of proteins, present in many other contexts.: PHISCL_09834 (Transcription factor); PHISCL_10201 (DUF92 domain-containing protein); PHISCL_06833 (Fasciclin domain family); PHISCL_06760 (MYND domain protein SamB); PHISCL_10080 (Transcription factor); PHISCL_06047 (Cytochrome b561); PHISCL_06118 (Zn(2)-C6 fungal-type domain-containing protein); PHISCL_04102 (Uncharacterized protein); PHISCL_04101 (Tubulin-tyrosine ligase family protein); PHISCL_03348 (Radical_SAM domain-containing protein); PHISCL_06117 (Uncharacterized protein); PHISCL_05955 (Uncharacterized protein)
Mixed, incl. Thioesterase-like superfamily, and MYND finger: PHISCL_09834 (Transcription factor); PHISCL_06760 (MYND domain protein SamB); PHISCL_10080 (Transcription factor); PHISCL_06118 (Zn(2)-C6 fungal-type domain-containing protein); PHISCL_06117 (Uncharacterized protein); PHISCL_05955 (Uncharacterized protein)
Mixed, incl. Probable tubulin-tyrosine ligase, and Four repeated domains in the Fasciclin I family of proteins, present in many other contexts.: PHISCL_10201 (DUF92 domain-containing protein); PHISCL_06833 (Fasciclin domain family); PHISCL_06047 (Cytochrome b561); PHISCL_04102 (Uncharacterized protein); PHISCL_04101 (Tubulin-tyrosine ligase family protein); PHISCL_03348 (Radical_SAM domain-containing protein)
Mixed, incl. Ion gated channel activity, and GPI-GalNAc transferase PGAP4: PHISCL_09383 (Uncharacterized protein); PHISCL_09399 (Uncharacterized protein); PHISCL_08631 (Integral membrane protein); PHISCL_06917 (Uncharacterized protein); PHISCL_07681 (Acetyltransferase GNAT family); PHISCL_06368 (C6 transcription factor); PHISCL_07586 (Uncharacterized protein); PHISCL_02325 (Zn(2)-C6 fungal-type domain-containing protein); PHISCL_03562 (C6 transcription factor); PHISCL_05073 (Integral membrane protein); PHISCL_00754 (Integral membrane protein); PHISCL_01025 (F-box domain-containing protein)
Ion gated channel activity, and Acetyltransferase (GNAT) family: PHISCL_09383 (Uncharacterized protein); PHISCL_07681 (Acetyltransferase GNAT family); PHISCL_02325 (Zn(2)-C6 fungal-type domain-containing protein); PHISCL_00754 (Integral membrane protein); PHISCL_01025 (F-box domain-containing protein)
Mixed, incl. Protein of unknown function DUF3176, and D-amino-acid oxidase activity: PHISCL_09399 (Uncharacterized protein); PHISCL_06917 (Uncharacterized protein); PHISCL_06368 (C6 transcription factor); PHISCL_03562 (C6 transcription factor); PHISCL_05073 (Integral membrane protein)
Mixed, incl. VxPx cargo-targeting to cilium, and Filamentous actin: PHISCL_09944 (Uncharacterized protein); PHISCL_09234 (Peptidase family S58); PHISCL_08876 (Stress response RCI peptide); PHISCL_08210 (Catechol dioxygenase); PHISCL_07570 (JmjC domain-containing protein); PHISCL_06792 (Uncharacterized protein); PHISCL_07952 (Conserved glycine-rich protein); PHISCL_05238 (DUF718 domain protein); PHISCL_06063 (Uncharacterized protein); PHISCL_04168 (Uncharacterized protein); PHISCL_04177 (UreE_C); PHISCL_08714 (WW domain protein); PHISCL_08674 (Uncharacterized protein); PHISCL_06843 (F-box domain protein); PHISCL_02683 (Uncharacterized protein); PHISCL_06064 (Uncharacterized protein); PHISCL_02021 (NFACT-R_1 domain-containing protein); PHISCL_02042 (Uncharacterized protein); PHISCL_01323 (Uncharacterized protein); PHISCL_02578 (Uncharacterized protein); PHISCL_05621 (JmjC domain-containing protein); PHISCL_04526 (Uncharacterized protein); PHISCL_02771 (Polysaccharide deacetylase family protein); PHISCL_04119 (Uncharacterized protein); PHISCL_00367 (DUF602 domain-containing protein); PHISCL_03529 (YCII-related domain protein); PHISCL_04115 (Uncharacterized protein)
Mixed, incl. VxPx cargo-targeting to cilium, and Filamentous actin: PHISCL_09944 (Uncharacterized protein); PHISCL_09234 (Peptidase family S58); PHISCL_08876 (Stress response RCI peptide); PHISCL_08210 (Catechol dioxygenase); PHISCL_06792 (Uncharacterized protein); PHISCL_07952 (Conserved glycine-rich protein); PHISCL_05238 (DUF718 domain protein); PHISCL_06063 (Uncharacterized protein); PHISCL_08714 (WW domain protein); PHISCL_06064 (Uncharacterized protein); PHISCL_02021 (NFACT-R_1 domain-containing protein); PHISCL_01323 (Uncharacterized protein); PHISCL_02771 (Polysaccharide deacetylase family protein); PHISCL_04119 (Uncharacterized protein); PHISCL_03529 (YCII-related domain protein)
VxPx cargo-targeting to cilium, and Sphingolipid binding: PHISCL_08876 (Stress response RCI peptide); PHISCL_08210 (Catechol dioxygenase); PHISCL_07952 (Conserved glycine-rich protein); PHISCL_06063 (Uncharacterized protein); PHISCL_06064 (Uncharacterized protein); PHISCL_02021 (NFACT-R_1 domain-containing protein); PHISCL_01323 (Uncharacterized protein); PHISCL_02771 (Polysaccharide deacetylase family protein); PHISCL_04119 (Uncharacterized protein); PHISCL_03529 (YCII-related domain protein)
Response to mechanical stimulus, and NFACT, RNA-binding domain: PHISCL_07952 (Conserved glycine-rich protein); PHISCL_02021 (NFACT-R_1 domain-containing protein); PHISCL_01323 (Uncharacterized protein); PHISCL_02771 (Polysaccharide deacetylase family protein); PHISCL_04119 (Uncharacterized protein)
Filamentous actin, and ArgJ-like domain superfamily: PHISCL_09944 (Uncharacterized protein); PHISCL_09234 (Peptidase family S58); PHISCL_06792 (Uncharacterized protein); PHISCL_05238 (DUF718 domain protein); PHISCL_08714 (WW domain protein)
Mixed, incl. JmjC domain, and Saf4/Yju2 protein: PHISCL_07570 (JmjC domain-containing protein); PHISCL_04168 (Uncharacterized protein); PHISCL_04177 (UreE_C); PHISCL_08674 (Uncharacterized protein); PHISCL_06843 (F-box domain protein); PHISCL_02683 (Uncharacterized protein); PHISCL_02042 (Uncharacterized protein); PHISCL_02578 (Uncharacterized protein); PHISCL_05621 (JmjC domain-containing protein); PHISCL_04526 (Uncharacterized protein); PHISCL_00367 (DUF602 domain-containing protein); PHISCL_04115 (Uncharacterized protein)
Mixed, incl. Uracil-DNA glycosylase-like, and Phosphatidylinositol 3-kinase binding: PHISCL_04168 (Uncharacterized protein); PHISCL_04177 (UreE_C); PHISCL_06843 (F-box domain protein); PHISCL_02042 (Uncharacterized protein); PHISCL_04526 (Uncharacterized protein); PHISCL_04115 (Uncharacterized protein)
Polo-like kinase mediated events, and Cyclin: PHISCL_08988 (Inducer phosphatase); PHISCL_08209 (Protein kinase domain-containing protein); PHISCL_07915 (STYKc); PHISCL_07048 (G2 mitotic-specific); PHISCL_00736 (Serine/threonine-protein kinase); PHISCL_03462 (G2 mitotic-specific); PHISCL_01128 (Cyclin-dependent kinases regulatory subunit)
JmjC domain, and Saf4/Yju2 protein: PHISCL_07570 (JmjC domain-containing protein); PHISCL_08674 (Uncharacterized protein); PHISCL_02683 (Uncharacterized protein); PHISCL_05621 (JmjC domain-containing protein); PHISCL_00367 (DUF602 domain-containing protein)
Mixed, incl. Conidiation protein 6, and Pal1 cell morphology: PHISCL_09864 (C6 finger domain protein); PHISCL_08735 (Uncharacterized protein); PHISCL_07135 (FYVE zinc finger protein); PHISCL_07363 (Protein kinase domain-containing protein); PHISCL_04994 (Conidiation protein Con-6); PHISCL_05247 (DUF4210 domain-containing protein); PHISCL_04313 (Pal1 cell morphology protein); PHISCL_02199 (Conidiation protein Con-6); PHISCL_03065 (Conidiation protein Con-6); PHISCL_00726 (Methyltransferase domain protein); PHISCL_00727 (Methyltransferase domain protein); PHISCL_00274 (Phenazine biosynthesis protein); PHISCL_00128 (Uncharacterized protein); PHISCL_02014 (Shugoshin); PHISCL_01292 (Uncharacterized protein)
Mixed, incl. Positive regulation of cellular respiration, and Conidiation protein 6: PHISCL_05247 (DUF4210 domain-containing protein); PHISCL_02199 (Conidiation protein Con-6); PHISCL_00726 (Methyltransferase domain protein); PHISCL_00727 (Methyltransferase domain protein); PHISCL_00274 (Phenazine biosynthesis protein)
Mixed, incl. Pal1 cell morphology, and Chromatin-protein adaptor: PHISCL_09864 (C6 finger domain protein); PHISCL_07135 (FYVE zinc finger protein); PHISCL_07363 (Protein kinase domain-containing protein); PHISCL_04313 (Pal1 cell morphology protein); PHISCL_00128 (Uncharacterized protein); PHISCL_02014 (Shugoshin)
Mixed, incl. SUMO is transferred from E1 to E2 (UBE2I, UBC9), and Protein maturation by nickel ion transfer: PHISCL_10221 (Pogo transposable element); PHISCL_10810 (Pogo transposable element); PHISCL_10031 (Heterokaryon incompatibility protein HET); PHISCL_10180 (Dimer_Tnp_hAT domain-containing protein); PHISCL_09120 (Uncharacterized protein); PHISCL_08827 (Pogo transposable element); PHISCL_08476 (Uncharacterized protein); PHISCL_08710 (HTH CENPB-type domain-containing protein); PHISCL_09906 (Uncharacterized protein); PHISCL_09897 (Pogo transposable element); PHISCL_09298 (Dimer_Tnp_hAT domain-containing protein); PHISCL_05390 (Uncharacterized protein); PHISCL_04774 (Uncharacterized protein); PHISCL_09401 (Uncharacterized protein); PHISCL_04524 (Ankyrin repeat protein); PHISCL_02420 (Uncharacterized protein); PHISCL_01949 (Uncharacterized protein); PHISCL_02007 (Regulatory protein); PHISCL_01618 (HTH CENPB-type domain-containing protein); PHISCL_01241 (Pogo transposable element); PHISCL_04525 (Ankyrin repeat protein); PHISCL_02617 (C2H2 transcription factor); PHISCL_03681 (Uncharacterized protein)
SUMO is transferred from E1 to E2 (UBE2I, UBC9), and Protein maturation by nickel ion transfer: PHISCL_10221 (Pogo transposable element); PHISCL_10810 (Pogo transposable element); PHISCL_10180 (Dimer_Tnp_hAT domain-containing protein); PHISCL_08827 (Pogo transposable element); PHISCL_08710 (HTH CENPB-type domain-containing protein); PHISCL_09906 (Uncharacterized protein); PHISCL_09897 (Pogo transposable element); PHISCL_09298 (Dimer_Tnp_hAT domain-containing protein); PHISCL_04774 (Uncharacterized protein); PHISCL_04524 (Ankyrin repeat protein); PHISCL_02420 (Uncharacterized protein); PHISCL_01949 (Uncharacterized protein); PHISCL_02007 (Regulatory protein); PHISCL_01618 (HTH CENPB-type domain-containing protein); PHISCL_01241 (Pogo transposable element); PHISCL_04525 (Ankyrin repeat protein); PHISCL_03681 (Uncharacterized protein)
SUMO is transferred from E1 to E2 (UBE2I, UBC9), and HAT, C-terminal dimerisation domain: PHISCL_10810 (Pogo transposable element); PHISCL_10180 (Dimer_Tnp_hAT domain-containing protein); PHISCL_08827 (Pogo transposable element); PHISCL_08710 (HTH CENPB-type domain-containing protein); PHISCL_09897 (Pogo transposable element); PHISCL_09298 (Dimer_Tnp_hAT domain-containing protein); PHISCL_04524 (Ankyrin repeat protein); PHISCL_02420 (Uncharacterized protein); PHISCL_01949 (Uncharacterized protein); PHISCL_01618 (HTH CENPB-type domain-containing protein); PHISCL_04525 (Ankyrin repeat protein); PHISCL_03681 (Uncharacterized protein)
SUMOylation of chromatin organization proteins, and SUMO is transferred from E1 to E2 (UBE2I, UBC9): PHISCL_10810 (Pogo transposable element); PHISCL_10180 (Dimer_Tnp_hAT domain-containing protein); PHISCL_08827 (Pogo transposable element); PHISCL_04524 (Ankyrin repeat protein); PHISCL_02420 (Uncharacterized protein); PHISCL_04525 (Ankyrin repeat protein); PHISCL_03681 (Uncharacterized protein)
Mixed, incl. Zinc finger C2H2 superfamily, and Nucleic acid-binding, OB-fold: PHISCL_09120 (Uncharacterized protein); PHISCL_08476 (Uncharacterized protein); PHISCL_05390 (Uncharacterized protein); PHISCL_09401 (Uncharacterized protein); PHISCL_02617 (C2H2 transcription factor)
Mostly uncharacterized, incl. Domain of unknown function DUF2293, and Quinate catabolic process: PHISCL_09924 (Uncharacterized protein); PHISCL_09276 (Uncharacterized protein); PHISCL_09338 (Uncharacterized protein); PHISCL_08737 (Uncharacterized protein); PHISCL_08902 (Uncharacterized protein); PHISCL_07696 (Uncharacterized protein); PHISCL_11079 (Uncharacterized protein); PHISCL_07581 (Uncharacterized protein); PHISCL_07649 (Uncharacterized protein); PHISCL_07074 (Uncharacterized protein); PHISCL_07509 (Uncharacterized protein); PHISCL_07021 (Finger domain protein); PHISCL_09987 (Mitochondrial export protein Som1); PHISCL_08460 (Uncharacterized protein); PHISCL_05195 (Uncharacterized protein); PHISCL_04300 (Uncharacterized protein); PHISCL_04092 (Uncharacterized protein); PHISCL_04189 (C2H2 transcription factor); PHISCL_09337 (Uncharacterized protein); PHISCL_03909 (Uncharacterized protein); PHISCL_03864 (Uncharacterized protein); PHISCL_02877 (Uncharacterized protein); PHISCL_07857 (Uncharacterized protein); PHISCL_02341 (Uncharacterized protein); PHISCL_05954 (APH domain-containing protein); PHISCL_01783 (B-zip transcription factor); PHISCL_01466 (Uncharacterized protein); PHISCL_07376 (Uncharacterized protein); PHISCL_01080 (Uncharacterized protein); PHISCL_05876 (Uncharacterized conserved protein DUF2293); PHISCL_04510 (APH domain-containing protein); PHISCL_00511 (Uncharacterized protein); PHISCL_01629 (Uncharacterized protein); PHISCL_04108 (Uncharacterized protein); PHISCL_01158 (Transcription factor)
Mostly uncharacterized, incl. Domain of unknown function DUF2293, and G protein-coupled receptor binding: PHISCL_09338 (Uncharacterized protein); PHISCL_08902 (Uncharacterized protein); PHISCL_07696 (Uncharacterized protein); PHISCL_11079 (Uncharacterized protein); PHISCL_07509 (Uncharacterized protein); PHISCL_07021 (Finger domain protein); PHISCL_08460 (Uncharacterized protein); PHISCL_04300 (Uncharacterized protein); PHISCL_04189 (C2H2 transcription factor); PHISCL_09337 (Uncharacterized protein); PHISCL_03864 (Uncharacterized protein); PHISCL_02877 (Uncharacterized protein); PHISCL_07857 (Uncharacterized protein); PHISCL_02341 (Uncharacterized protein); PHISCL_05954 (APH domain-containing protein); PHISCL_01783 (B-zip transcription factor); PHISCL_07376 (Uncharacterized protein); PHISCL_05876 (Uncharacterized conserved protein DUF2293); PHISCL_04108 (Uncharacterized protein)
Mostly uncharacterized, incl. Domain of unknown function DUF2293, and G protein-coupled receptor binding: PHISCL_09338 (Uncharacterized protein); PHISCL_08902 (Uncharacterized protein); PHISCL_07696 (Uncharacterized protein); PHISCL_07509 (Uncharacterized protein); PHISCL_08460 (Uncharacterized protein); PHISCL_04300 (Uncharacterized protein); PHISCL_04189 (C2H2 transcription factor); PHISCL_09337 (Uncharacterized protein); PHISCL_03864 (Uncharacterized protein); PHISCL_02877 (Uncharacterized protein); PHISCL_07857 (Uncharacterized protein); PHISCL_02341 (Uncharacterized protein); PHISCL_05876 (Uncharacterized conserved protein DUF2293); PHISCL_04108 (Uncharacterized protein)
Mixed, incl. Zinc finger C2H2-type: PHISCL_08902 (Uncharacterized protein); PHISCL_08460 (Uncharacterized protein); PHISCL_04189 (C2H2 transcription factor); PHISCL_03864 (Uncharacterized protein); PHISCL_04108 (Uncharacterized protein)
Mostly uncharacterized, incl. G protein-coupled receptor binding: PHISCL_09338 (Uncharacterized protein); PHISCL_07696 (Uncharacterized protein); PHISCL_04300 (Uncharacterized protein); PHISCL_09337 (Uncharacterized protein); PHISCL_02877 (Uncharacterized protein); PHISCL_07857 (Uncharacterized protein)
